Organism: Arabidopsis thaliana
Source: MapMan bin assignment (PLAZA 5.0)

Genes assigned to this bin (1):
- AT5G09830 (BolA-like family protein)

MapMan bin: Coenzyme metabolism > iron-sulfur cluster assembly machinery > plastidial SUF system > transfer phase > redox-dependent regulator (BolA2)
Identifier: 7.11.1.2.6
Parent bin: Coenzyme metabolism > iron-sulfur cluster assembly machinery > plastidial SUF system > transfer phase
